Cholesterol metabolism in Lysinibacillus fusiformis ZC1
Subsystem of AGORA2 Lysinibacillus fusiformis ZC1, a genome-scale metabolic model of Lysinibacillus fusiformis ZC1, version 2.01. It holds 5 reactions and 8 genes.
Reactions are grouped by the subsystem they have in other AGORA2 strains.

1. Dimethylallyltranstransferase (DMATT), EC 2.5.1.1
   Dimethylallyl diphosphate + Isopentenyl diphosphate -> Geranyl diphosphate + Diphosphate  (cytoplasm)
   Genes: unknown genes and BFZC1_RS16305 and unknown gene
   Rhea 22411; KEGG R01658; MetaNetX MNXR97512

2. Geranyltranstransferase (GRTT), EC 2.5.1.10
   Geranyl diphosphate + Isopentenyl diphosphate -> Farnesyl diphosphate + Diphosphate  (cytoplasm)
   Genes: unknown genes and BFZC1_RS16305 and unknown gene) or BFZC1_RS16305
   Rhea 19364; KEGG R02003; MetaNetX MNXR99634

3. Farnesyltranstransferase (FRTT), EC 2.5.1.29
   Farnesyl diphosphate + Isopentenyl diphosphate -> 2-trans,6-trans,10-trans-geranylgeranyl diphosphate(3-) + Diphosphate  (cytoplasm)
   Genes: BFZC1_RS20170 or WP_004232625.1 or BFZC1_RS20160 or WP_050779450.1
   MetaNetX MNXR55435

4. Farnesyltranstransferase (Trans, Trans, Cis-Geranylgeranyl Diphosphate-Generating) (FT), EC 2.5.1.-
   Farnesyl diphosphate + Isopentenyl diphosphate -> Diphosphate + trans,trans,cis-Geranylgeranyl diphosphate  (cytoplasm)
   Genes: BFZC1_RS01825
   MetaNetX MNXR99666

5. Squalene epoxidase (nad[c]) (SQLE)
   H+ + NADH + O2 + squalene -> (S)-2,3-epoxysqualene + H2O + NAD+  (cytoplasm)
   Genes: WP_004231000.1 or WP_004229793.1
   MetaNetX MNXR4898